Glycerol degradation via glycerol kinase pathway in Subsaximicrobium wynnwilliamsii

Class: Polyol metabolism. Proteins placed by automatic annotation (unreviewed entries).

Sub-pathway: sn-glycerol 3-phosphate from glycerol
Step 1 of 1: glycerol kinase (EC 2.7.1.30). Genes: glpK (ESY86_01325, A0A5C6ZMF9)
  glycerol + ATP = sn-glycerol 3-phosphate + ADP + H(+) [RHEA:21644]
